Organism: Equus asinus. Proteins placed by automatic annotation (unreviewed entries).

Sub-pathway: S-adenosyl-L-methionine from L-methionine
Step 1 of 1: methionine adenosyltransferase (EC 2.5.1.6). Genes: MAT2A (A0A8C4KZ50), MAT1A (A0A8C4MX46)
  L-methionine + ATP + H2O = S-adenosyl-L-methionine + phosphate + diphosphate [RHEA:21080]

Not placed at a step:
Other members. Genes: MAT2B (A0A8C4KRJ4)

Pathway: S-adenosyl-L-methionine biosynthesis (amino-acid biosynthesis) in Equus asinus.
